L-methionine biosynthesis via de novo pathway in Halobaculum gomorrense

Class: Amino-acid biosynthesis. Proteins placed by automatic annotation (unreviewed entries).

Sub-pathway: L-homoserine from L-aspartate
Step 1 of 3: aspartate kinase (EC 2.7.2.4). Genes: SAMN05443636_2537 (A0A1M5SV47)
  L-aspartate + ATP = 4-phospho-L-aspartate + ADP [RHEA:23776]

Sub-pathway: O-acetyl-L-homoserine from L-homoserine
Step 1 of 1: homoserine O-acetyltransferase (EC 2.3.1.31). Genes: metXA (SAMN05443636_1842, A0A1M5QD01)
  L-homoserine + acetyl-CoA = O-acetyl-L-homoserine + CoA [RHEA:13701]

Not placed at a step:
Other members. Genes: SAMN05443636_0309 (A0A1M5JY03)
